Organism: Zea mays
Source: MapMan bin assignment (MapMan store resource 537)

Genes assigned to this bin (4):
- LOC100280507 (AKIN gamma)
- LOC100286384 (uncharacterized LOC100286384)
- LOC100384442 (SNF1-related protein kinase regulatory subunit gamma-1)
- LOC103651458 (SNF1-related protein kinase regulatory subunit gamma-1)

MapMan bin: Protein modification > phosphorylation > CAMK protein kinase superfamily > SNF1-related SnRK1 kinase complex > regulatory subunit gamma
Identifier: 18.4.5.1.3
Parent bin: Protein modification > phosphorylation > CAMK protein kinase superfamily > SNF1-related SnRK1 kinase complex
